Non-phosphorylated Entner-Doudoroff pathway in Sinimarinibacterium NLF-5-8

Genome GCF_010092425.1 (Gammaproteobacteria); 2 of 11 orthologous groups present.

- Gld, Glucose 1-dehydrogenase (COG2303; EC 1.1.5.9): GT972_RS04630 (WP_162077555.1, 479 aa), GT972_RS06340 (WP_162077854.1, 531 aa), GT972_RS07675 (WP_162078075.1, 551 aa), GT972_RS08390 (WP_162078197.1, 538 aa), GT972_RS14220 (WP_162079200.1, 532 aa)
- Gnl, Gluconolactonase (COG3386; EC 3.1.1.17): GT972_RS10210 (WP_202922416.1, 347 aa)
Not found in this genome: Gdh (COG1063), GntK (COG3265), GntF (COG1070), Gad (COG4948), CutA (COG1529), CutB (COG1319), CutC (COG2080), GckA (COG2379), GarK (COG1929)
